AMP biosynthesis via salvage pathway in Fluoribacter dumoffii

Class: Purine metabolism. Proteins placed by automatic annotation (unreviewed entries).

Sub-pathway: AMP from ADP
Step 1 of 1: adenylate kinase (EC 2.7.4.3). Genes: adk (NCTC11370_01651, A0A377G9Z2)
  AMP + ATP = 2 ADP [RHEA:12973]
